EMBL GEMs Pseudoxanthobacter soli DSM 19599: Valine, leucine, and isoleucine metabolism
Organism: Pseudoxanthobacter soli DSM 19599
16 reactions and 21 genes.
The model file names no subsystems; reactions are grouped by the subsystem or pathway that their identifiers have in BiGG, VMH, KEGG or MetaCyc, so a group may be only a fragment of its pathway.

- H+ + 2 Pyruvate => (S)-2-Acetolactate + CO2 in the cytosol. Acetolactate synthase (EC 2.2.1.6), encoded by WP_073630537.1 or WP_073632673.1 or (WP_073629944.1 and WP_073629946.1).
- (R)-2,3-Dihydroxy-3-methylbutanoate + Nicotinamide adenine dinucleotide phosphate <=> (S)-2-Acetolactate + H+ + Nicotinamide adenine dinucleotide phosphate - reduced in the cytosol. Ketol-acid reductoisomerase (2,3-dihydroxy-3-methylbutanoate) (EC 1.1.1.86), encoded by WP_073629948.1.
- (R)-2,3-Dihydroxy-3-methylbutanoate => 3-Methyl-2-oxobutanoate + H2O in the cytosol. Dihydroxy-acid dehydratase (2,3-dihydroxy-3-methylbutanoate) (EC 4.2.1.9), encoded by WP_073625415.1 or WP_073629296.1 or WP_073630719.1.
- 3-Methyl-2-oxobutanoate + Acetyl-CoA + H2O => 3-Carboxy-3-hydroxy-4-methylpentanoate + Coenzyme A + H+ in the cytosol. 2-isopropylmalate synthase (EC 2.3.3.13), encoded by WP_073625339.1 or WP_073626011.1 or WP_073626330.1.
- 2-Isopropylmaleate + H2O <=> 3-Carboxy-3-hydroxy-4-methylpentanoate in the cytosol. 2-isopropylmalate hydratase (EC 4.2.1.33), encoded by WP_073628150.1 or (WP_073626968.1 and WP_073628150.1).
- 2-Oxoglutarate + L-Valine <=> 3-Methyl-2-oxobutanoate + L-Glutamate in the cytosol. Valine transaminase (EC 2.6.1.6), encoded by WP_073629441.1 or WP_073629515.1 or WP_073629519.1 or WP_073632064.1.
- 2-Oxoglutarate + L-Isoleucine <=> (S)-3-Methyl-2-oxopentanoate + L-Glutamate in the cytosol. Isoleucine transaminase (EC 2.6.1.42), encoded by WP_073629441.1 or WP_073629515.1 or WP_073632064.1.
- 2-Oxoglutarate + L-Leucine <=> 4-Methyl-2-oxopentanoate + L-Glutamate in the cytosol. Leucine transaminase (EC 2.6.1.67), encoded by WP_073629441.1 or WP_073629519.1 or WP_073632064.1.
- 4-Methyl-2-oxopentanoate + L-Glutamate => 2-Oxoglutarate + L-Leucine in the cytosol. Leucine transaminase (irreversible) (EC 2.6.1.67), encoded by WP_073629515.1.
- 3-Carboxy-2-hydroxy-4-methylpentanoate + Nicotinamide adenine dinucleotide => 3-Carboxy-4-methyl-2-oxopentanoate + H+ + Nicotinamide adenine dinucleotide - reduced in the cytosol. 3-isopropylmalate dehydrogenase (EC 1.1.1.85), encoded by WP_073627083.1.
- 3-Carboxy-4-methyl-2-oxopentanoate + H+ => 4-Methyl-2-oxopentanoate + CO2 in the cytosol. 2-Oxo-4-methyl-3-carboxypentanoate decarboxylation (EC 1.1.1.85), spontaneous (no gene).
- 3-Carboxy-2-hydroxy-4-methylpentanoate <=> 2-Isopropylmaleate + H2O in the cytosol. 3-isopropylmalate dehydratase (EC 4.2.1.33), encoded by WP_073628150.1 or (WP_073626968.1 and WP_073628150.1).
- L-Threonine => 2-Oxobutanoate + Ammonium in the cytosol. L-threonine deaminase (EC 4.3.1.19), encoded by WP_073627493.1 or WP_073628828.1 or WP_084563752.1.
- 2-Oxobutanoate + H+ + Pyruvate => (S)-2-Aceto-2-hydroxybutanoate + CO2 in the cytosol. 2-aceto-2-hydroxybutanoate synthase (EC 2.2.1.6), encoded by WP_073632673.1 or (WP_073629944.1 and WP_073629946.1).
- (S)-2-Aceto-2-hydroxybutanoate + H+ + Nicotinamide adenine dinucleotide phosphate - reduced <=> (R)-2,3-Dihydroxy-3-methylpentanoate + Nicotinamide adenine dinucleotide phosphate in the cytosol. Ketol-acid reductoisomerase (2-Acetolactate) (EC 1.1.1.86), encoded by WP_073629948.1.
- (R)-2,3-Dihydroxy-3-methylpentanoate => (S)-3-Methyl-2-oxopentanoate + H2O in the cytosol. Dihydroxy-acid dehydratase (2,3-dihydroxy-3-methylpentanoate) (EC 4.2.1.9), encoded by WP_073625415.1 or WP_073629296.1 or WP_073630719.1.

Genes: WP_073632673.1, WP_073629944.1, WP_073629946.1, WP_073630537.1, WP_073625415.1, WP_073629296.1, WP_073630719.1, WP_073629441.1, WP_073629515.1, WP_073632064.1, WP_073627083.1, WP_073628150.1, WP_073626968.1, WP_073625339.1, WP_073626011.1, WP_073626330.1, WP_073629948.1, WP_073629519.1, WP_073627493.1, WP_073628828.1, WP_084563752.1